7,8-dihydroneopterin triphosphate biosynthesis in Anopheles maculatus

Class: Cofactor biosynthesis. Proteins placed by automatic annotation (unreviewed entries).

Sub-pathway: 7,8-dihydroneopterin triphosphate from GTP
Step 1 of 1: GTP cyclohydrolase I (EC 3.5.4.16). Genes: AMAM020255 (A0A182T5W0)
  GTP + H2O = 7,8-dihydroneopterin 3'-triphosphate + formate + H(+) [RHEA:17473]
